Galactose metabolism in Aspergillus indologenus CBS 114.80

Class: Carbohydrate metabolism. Proteins placed by automatic annotation (unreviewed entries).

Member: UDP-glucose--hexose-1-phosphate uridylyltransferase (EC 2.7.7.12). Genes: BP00DRAFT_421083 (A0A2V5IJ60)
  alpha-D-galactose 1-phosphate + UDP-alpha-D-glucose = alpha-D-glucose 1-phosphate + UDP-alpha-D-galactose [RHEA:13989]
Member: UDP-glucose 4-epimerase (EC 5.1.3.2). Genes: BP00DRAFT_421097 (A0A2V5IKQ5)
  UDP-alpha-D-glucose = UDP-alpha-D-galactose [RHEA:22168]
